Coenzyme A biosynthesis in Ameyamaea chiangmaiensis

Class: Cofactor biosynthesis. Proteins placed by automatic annotation (unreviewed entries).

Sub-pathway: CoA from (R)-pantothenate
Step 1 of 5: pantothenate kinase (EC 2.7.1.33). Genes: coaA (HUK82_05175, A0A850P7P7)
  (R)-pantothenate + ATP = (R)-4'-phosphopantothenate + ADP + H(+) [RHEA:16373]
Step 4 of 5: pantetheine-phosphate adenylyltransferase (EC 2.7.7.3). Genes: coaD (HUK82_14675, A0A850PG27)
  (R)-4'-phosphopantetheine + ATP + H(+) = 3'-dephospho-CoA + diphosphate [RHEA:19801]
